A KEGG organism pathway
Organism: Leptospira mgodei (Prokaryotes > Bacteria > Spirochaetota > Leptospira)
Genes are placed on KEGG's reference pathway by orthology. The organism may not use every step.
Only part of this genome's gene assignments is listed here.

[Reaction sequence 1 (genes listed for only part of it)]
1) L-Aspartate => 4-Phospho-L-aspartate. Reaction R00480.
2) 4-Phospho-L-aspartate => L-Aspartate 4-semialdehyde. L-Aspartate 4-semialdehyde + Orthophosphate + NADP+ <=> 4-Phospho-L-aspartate + NADPH + H+ (R02291, EC 1.2.1.11). Catalysed by aspartate-semialdehyde dehydrogenase: asd (AB3N62_18745).
3) L-Aspartate 4-semialdehyde => (2S,4S)-4-Hydroxy-2,3,4,5-tetrahydrodipicolinate. L-Aspartate 4-semialdehyde + Pyruvate <=> (2S,4S)-4-Hydroxy-2,3,4,5-tetrahydrodipicolinate + H2O (R10147, EC 4.3.3.7). Catalysed by 4-hydroxy-tetrahydrodipicolinate synthase: dapA (AB3N62_03475).
4) (2S,4S)-4-Hydroxy-2,3,4,5-tetrahydrodipicolinate => 2,3,4,5-Tetrahydrodipicolinate. 2,3,4,5-Tetrahydrodipicolinate + NAD+ + H2O <=> (2S,4S)-4-Hydroxy-2,3,4,5-tetrahydrodipicolinate + NADH + H+ (R04198, EC 1.17.1.8). Catalysed by 4-hydroxy-tetrahydrodipicolinate reductase: dapB (AB3N62_03480). Alternatively: 2,3,4,5-Tetrahydrodipicolinate + NADP+ + H2O <=> (2S,4S)-4-Hydroxy-2,3,4,5-tetrahydrodipicolinate + NADPH + H+ (R04199, EC 1.17.1.8). Catalysed by 4-hydroxy-tetrahydrodipicolinate reductase: dapB.
5) 2,3,4,5-Tetrahydrodipicolinate <=> LL-2,6-Diaminoheptanedioate. Reaction R07613.
6) LL-2,6-Diaminoheptanedioate <=> meso-2,6-Diaminoheptanedioate (R02735, EC 5.1.1.7). Catalysed by diaminopimelate epimerase: dapF (AB3N62_02735).
7) meso-2,6-Diaminoheptanedioate => L-Lysine. Reaction R00451.

[Further reactions]
- 2-Oxoadipate <=> L-2-Aminoadipate. L-2-Aminoadipate + 2-Oxoglutarate <=> 2-Oxoadipate + L-Glutamate (R01939, EC 2.6.1.39). Catalysed by 2-aminoadipate transaminase: AB3N62_07055.
- N-Succinyl-2-L-amino-6-oxoheptanedioate <=> N-Succinyl-LL-2,6-diaminoheptanedioate. N-Succinyl-LL-2,6-diaminoheptanedioate + 2-Oxoglutarate <=> N-Succinyl-2-L-amino-6-oxoheptanedioate + L-Glutamate (R04475, EC 2.6.1.17). Catalysed by acetylornithine/N-succinyldiaminopimelate aminotransferase: AB3N62_11735.
- UDP-N-acetylmuramoyl-L-alanyl-gamma-D-glutamyl-meso-2,6-diaminopimelate => UDP-N-acetylmuramoyl-L-alanyl-D-glutamyl-6-carboxy-L-lysyl-D-alanyl-D-alanine. ATP + UDP-N-acetylmuramoyl-L-alanyl-gamma-D-glutamyl-meso-2,6-diaminopimelate + D-Alanyl-D-alanine <=> ADP + Orthophosphate + UDP-N-acetylmuramoyl-L-alanyl-D-glutamyl-6-carboxy-L-lysyl-D-alanyl-D-alanine (R04617, EC 6.3.2.10). Catalysed by UDP-N-acetylmuramoyl-tripeptide--D-alanyl-D-alanine ligase: murF (AB3N62_08570).

This pathway is Lysine biosynthesis - Leptospira mgodei.
KEGG pathway lmgo00300
Class: Metabolism > Amino acid metabolism

[Modules complete in this genome]
- Lysine biosynthesis, DAP aminotransferase pathway, aspartate => lysine (M00527)
